A KEGG organism pathway
Organism: Boleophthalmus pectinirostris (great blue-spotted mudskipper) (Eukaryotes > Animals > Fishes > other Teleostei)
The steps and any description are KEGG's general ones. This genome's genes are matched to them by orthology.

[Reaction sequence 1]
1. Uracil <=> 5,6-Dihydrouracil. 5,6-Dihydrouracil + NADP+ <=> Uracil + NADPH + H+ (R00978, EC 1.3.1.2). Catalysed by dihydropyrimidine dehydrogenase (NADP+): dpydb (110170438).
2. 5,6-Dihydrouracil <=> 3-Ureidopropionate. 5,6-Dihydrouracil + H2O <=> 3-Ureidopropionate (R02269, EC 3.5.2.2). Catalysed by dihydropyrimidinase: dpys (110171532).
3. 3-Ureidopropionate <=> beta-Alanine. 3-Ureidopropionate + H2O <=> beta-Alanine + CO2 + Ammonia (R00905, EC 3.5.1.6). Catalysed by beta-ureidopropionase: upb1 (110163365).
4. New starting compound: Thymine => (R)-5,6-Dihydrothymine. (R)-5,6-Dihydrothymine + NADP+ <=> Thymine + NADPH + H+ (R01415, EC 1.3.1.2). Catalysed by dihydropyrimidine dehydrogenase (NADP+): dpydb.
5. (R)-5,6-Dihydrothymine => (R)-3-Ureidoisobutyrate. (R)-5,6-Dihydrothymine + H2O <=> (R)-3-Ureidoisobutyrate (R03055, EC 3.5.2.2). Catalysed by dihydropyrimidinase: dpys.
6. (R)-3-Ureidoisobutyrate => (R)-3-Amino-2-methylpropanoate. (R)-3-Ureidoisobutyrate + H2O <=> (R)-3-Amino-2-methylpropanoate + CO2 + Ammonia (R04666, EC 3.5.1.6). Catalysed by beta-ureidopropionase: upb1.

[Reaction sequence 2 (genes listed for only part of it)]
1. Propanoyl-CoA <=> Propenoyl-CoA. Electron-transferring flavoprotein + Propanoyl-CoA <=> Reduced electron-transferring flavoprotein + Propenoyl-CoA (R04432, EC 1.3.8.1). Catalysed by butyryl-CoA dehydrogenase: acads (110166693). Alternatively: Propanoyl-CoA + Oxygen <=> Propenoyl-CoA + Hydrogen peroxide (R12356, EC 1.3.3.6). Catalysed by acyl-CoA oxidase: acox1 (110166142), acox3 (110170775), 110166186, 110156769.
2. Propenoyl-CoA <=> 3-Hydroxypropionyl-CoA. 3-Hydroxypropionyl-CoA <=> Propenoyl-CoA + H2O (R03045, EC 4.2.1.17). Catalysed by enoyl-CoA hydratase: echs1 (110157192); enoyl-CoA hydratase / 3-hydroxyacyl-CoA dehydrogenase / 3,2-trans-enoyl-CoA isomerase: ehhadh (110166609); enoyl-CoA hydratase / long-chain 3-hydroxyacyl-CoA dehydrogenase: hadhaa (110175061), hadhab (110156324).
3. 3-Hydroxypropionyl-CoA <=> 3-Hydroxypropanoate. 3-Hydroxypropanoate + CoA <=> 3-Hydroxypropionyl-CoA + H2O (R03158, EC 3.1.2.4). Catalysed by 3-hydroxyisobutyryl-CoA hydrolase: hibch (110167892).
4. 3-Hydroxypropanoate <=> 3-Oxopropanoate. Reaction R01608. No gene is listed for this step.
5. 3-Oxopropanoate => Acetyl-CoA. 3-Oxopropanoate + CoA + NAD+ <=> Acetyl-CoA + CO2 + NADH + H+ (R00705, EC 1.2.1.18, 1.2.1.27). Catalysed by malonate-semialdehyde dehydrogenase (acetylating) / methylmalonate-semialdehyde dehydrogenase: 110168266, aldh6a1 (110155523). Alternatively: 3-Oxopropanoate + CoA + NADP+ <=> Acetyl-CoA + CO2 + NADPH + H+ (R00706, EC 1.2.1.18). Catalysed by malonate-semialdehyde dehydrogenase (acetylating) / methylmalonate-semialdehyde dehydrogenase: 110168266, aldh6a1.

[Further reactions]
- beta-Alanine <=> 3-Oxopropanoate. beta-Alanine + 2-Oxoglutarate <=> 3-Oxopropanoate + L-Glutamate (R00908, EC 2.6.1.19). Catalysed by 4-aminobutyrate aminotransferase / (S)-3-amino-2-methylpropionate transaminase: abat (110161006).
- Carnosine => beta-Alanine + L-Histidine. Carnosine + H2O <=> beta-Alanine + L-Histidine (R01166, EC 3.4.13.18). Catalysed by cytosolic nonspecific dipeptidase: cndp2 (110161127).
- L-Aspartate => beta-Alanine. L-Aspartate <=> beta-Alanine + CO2 (R00489, EC 4.1.1.11, 4.1.1.15). Catalysed by glutamate decarboxylase: gad1 (110166528), gad2 (110170038), 110173470; sulfinoalanine decarboxylase / aspartate 1-decarboxylase: gadl1 (110171523), csad (110164552).
- Malonyl-CoA => Acetyl-CoA. Malonyl-CoA <=> Acetyl-CoA + CO2 (R00233, EC 4.1.1.9). Catalysed by malonyl-CoA decarboxylase: mlycd (110169372).
- Spermine => Spermidine + 3-Aminopropanal. Spermine + Oxygen + H2O <=> Spermidine + 3-Aminopropanal + Hydrogen peroxide (R09076, EC 1.5.3.16). Catalysed by spermine oxidase: smox (110165329).
- 3-Aminopropanal => beta-Alanine. 3-Aminopropanal + NAD+ + H2O <=> beta-Alanine + NADH + H+ (R00904, EC 1.2.1.3, 1.2.1.5). Catalysed by aldehyde dehydrogenase (NAD+): aldh3a2b (110155877), aldh16a1 (110172480), 110171358, aldh2 (110162751); aldehyde dehydrogenase (NAD(P)+): aldh3b1 (110162488); aldehyde dehydrogenase family 9 member A1: aldh9a1b (110173534), aldh9a1a.1 (110154734); aldehyde dehydrogenase family 7 member A1: aldh7a1 (110160079).
- 4-Aminobutyraldehyde => 4-Aminobutanoate. 4-Aminobutyraldehyde + NAD+ + H2O <=> 4-Aminobutanoate + NADH + H+ (R02549, EC 1.2.1.3). Catalysed by aldehyde dehydrogenase (NAD+): aldh3a2b, aldh16a1, 110171358, aldh2; aldehyde dehydrogenase family 9 member A1: aldh9a1b, aldh9a1a.1; aldehyde dehydrogenase family 7 member A1: aldh7a1.
- 1,3-Diaminopropane => 3-Aminopropanal. 1,3-Diaminopropane + Oxygen + H2O <=> 3-Aminopropanal + Ammonia + Hydrogen peroxide (R03139, EC 1.4.3.21). Catalysed by primary-amine oxidase: 110164074, 110167812.

[Compounds on the reference map, across all species]
Acetyl-CoA; L-Aspartate; Malonyl-CoA; beta-Alanine; Propanoyl-CoA; Uracil; L-Histidine; 3-Oxopropanoate; Spermidine; 4-Aminobutanoate; Malonate; Carnosine; 5,6-Dihydrouracil; 4-Aminobutyraldehyde; Spermine; Propynoate; Pantothenate; Propenoyl-CoA; 1,3-Diaminopropane; 3-Hydroxypropanoate; N-Acetyl-beta-alanine; beta-Alanyl-N(pi)-methyl-L-histidine; beta-Alanyl-CoA; 3-Ureidopropionate; D-4'-Phosphopantothenate; Quinolinate; beta-Alanyl-L-arginine; beta-Alanyl-L-lysine; 3-Aminopropanal; 3-Hydroxypropionyl-CoA; beta-Nitropropanoate; 3-Aminopropiononitrile

Name of this pathway: beta-Alanine metabolism - Boleophthalmus pectinirostris (great blue-spotted mudskipper)
KEGG pathway bpec00410
Class: Metabolism > Metabolism of other amino acids

[Modules complete in this genome]
- Pyrimidine degradation, uracil => beta-alanine, thymine => 3-aminoisobutanoate (M00046)

[Related pathways]
- Fatty acid biosynthesis; Pyrimidine metabolism; Alanine, aspartate and glutamate metabolism; Arginine and proline metabolism; Propanoate metabolism; Pantothenate and CoA biosynthesis
